# RNA biosynthesis > transcriptional regulation > transcription factor (PLATZ)

Organism: Brassica napus
Source: MapMan bin assignment (PLAZA 5.0)

Genes assigned to this bin (49):
A01p09950, A02p30230, A02p30270, A02p32360, A03p44910, A03p50850, A04p01510, A04p21220, A06p17060, A06p44110, A06p45740, A07p09540, A07p15330, A07p18440, A07p28440, A07p42250, A08p09090, A08p10830, A08p13430, A08p29130, A09p10340, A09p22500, A09p33610, A09p35190, A09p43870,
A09p52860, C01p11740, C02p47750, C02p47790, C02p49950, C03p55790, C04p23720, C04p32010, C05p19670, C05p30210, C05p32120, C05p42730, C06p31940, C06p50850, C07p14670, C07p22520, C07p29990, C07p32530, C07p49230, C08p20530, C08p25980, C08p35610, C09p12290, C09p28800

Identifier: 15.5.41
Parent bin: RNA biosynthesis > transcriptional regulation
